Organism: Varroa destructor. Proteins placed by automatic annotation (unreviewed entries).

Sub-pathway: D-glyceraldehyde 3-phosphate and glycerone phosphate from D-glucose
Step 1 of 4: hexokinase (EC 2.7.1.1); glucokinase (EC 2.7.1.2). Genes: LOC111248353 (A0A7M7JUI2)
  D-glucose + ATP = D-glucose 6-phosphate + ADP + H(+) [RHEA:17825]
  a D-hexose + ATP = a D-hexose 6-phosphate + ADP + H(+) [RHEA:22740]
  D-fructose + ATP = D-fructose 6-phosphate + ADP + H(+) [RHEA:16125]
Step 1 of 4: hexokinase (EC 2.7.1.1); glucokinase (EC 2.7.1.2); mannokinase (EC 2.7.1.7). Genes: LOC111253817 (A0A7M7KNH8)
  D-glucose + ATP = D-glucose 6-phosphate + ADP + H(+) [RHEA:17825]
  a D-hexose + ATP = a D-hexose 6-phosphate + ADP + H(+) [RHEA:22740]
  D-fructose + ATP = D-fructose 6-phosphate + ADP + H(+) [RHEA:16125]
  D-mannose + ATP = D-mannose 6-phosphate + ADP + H(+) [RHEA:11028]
Step 2 of 4: glucose-6-phosphate isomerase (EC 5.3.1.9). Genes: pgi (A0A7M7JP13)
  alpha-D-glucose 6-phosphate = beta-D-fructose 6-phosphate [RHEA:11816]
Step 3 of 4: 6-phosphofructokinase (EC 2.7.1.11). Genes: LOC111243721 (A0A7M7J2V9)
  beta-D-fructose 6-phosphate + ATP = beta-D-fructose 1,6-bisphosphate + ADP + H(+) [RHEA:16109]
Step 4 of 4: fructose-bisphosphate aldolase (EC 4.1.2.13). Genes: LOC111253213 (A0A7M7KKB4)
  beta-D-fructose 1,6-bisphosphate = D-glyceraldehyde 3-phosphate + dihydroxyacetone phosphate [RHEA:14729]

Sub-pathway: D-glyceraldehyde 3-phosphate from glycerone phosphate
Step 1 of 1: triose-phosphate isomerase (EC 5.3.1.1). Genes: LOC111248435 (A0A7M7JTD6)
  D-glyceraldehyde 3-phosphate = dihydroxyacetone phosphate [RHEA:18585]

Sub-pathway: pyruvate from D-glyceraldehyde 3-phosphate
Step 1 of 5: glyceraldehyde-3-phosphate dehydrogenase (phosphorylating) (EC 1.2.1.12); glyceraldehyde-3-phosphate dehydrogenase (NAD(P)(+)) (phosphorylating) (EC 1.2.1.59). Genes: LOC111247883 (A0A7M7JPG1)
  D-glyceraldehyde 3-phosphate + phosphate + NAD(+) = (2R)-3-phospho-glyceroyl phosphate + NADH + H(+) [RHEA:10300]
Step 2 of 5: phosphoglycerate kinase (EC 2.7.2.3). Genes: LOC111249494 (A0A7M7JYT0)
  (2R)-3-phosphoglycerate + ATP = (2R)-3-phospho-glyceroyl phosphate + ADP [RHEA:14801]
Step 3 of 5: phosphoglycerate mutase (2,3-diphosphoglycerate-dependent) (EC 5.4.2.11); phosphoglycerate mutase (2,3-diphosphoglycerate-independent) (EC 5.4.2.12). Genes: LOC111242842 (A0A7M7IYN1)
  (2R)-2-phosphoglycerate = (2R)-3-phosphoglycerate [RHEA:15901]
Step 5 of 5: pyruvate kinase (EC 2.7.1.40). Genes: LOC111254575 (A0A7M7KSC9)
  pyruvate + ATP = phosphoenolpyruvate + ADP + H(+) [RHEA:18157]

Not placed at a step:
Other members. Genes: LOC111253530 (A0A7M7KP99)

Pathway: glycolysis (carbohydrate degradation) in Varroa destructor.
